Organism: Malaciobacter mytili LMG 24559, genome GCF_003346775.1 (Campylobacterota); 2 of 6 orthologous groups of one pathway present.

- ChiX, Type X secretion system peptidoglycan hydrolase component ChiX (COG6078): AMYT_RS03320 (WP_114841138.1, 143 aa)
- LydA, LydA family holin, phage or type X secretion system component (COG6081): AMYT_RS03315 (WP_114841137.1, 112 aa)
Not found in this genome: ChiW (COG6077), ChiY (COG6079), ChiZ (COG6080), ZliS (COG3926)

Pathway or system: Type X secretion system.
